Organism: Kineothrix alysoides. Proteins placed by automatic annotation (unreviewed entries).

Member: phosphopentomutase (EC 5.4.2.7). Genes: deoB (EDD76_10611, A0A4R1QZE8)
  2-deoxy-alpha-D-ribose 1-phosphate = 2-deoxy-D-ribose 5-phosphate [RHEA:27658]
  alpha-D-ribose 1-phosphate = D-ribose 5-phosphate [RHEA:18793]

Pathway: 5-phospho-alpha-D-ribose 1-diphosphate biosynthesis (metabolic intermediate biosynthesis) in Kineothrix alysoides.
